Amino Acid Metabolism in Ferrimonas marina DSM 16917
Subsystem of EMBL GEMs Ferrimonas marina DSM 16917, a genome-scale metabolic model of Ferrimonas marina DSM 16917. It holds 3 reactions and 2 genes.
The model file names no subsystems; reactions are grouped by the subsystem or pathway that their identifiers have in BiGG, VMH, KEGG or MetaCyc, so a group may be only a fragment of its pathway.

1. L-alanine dehydrogenase (ALAD_L), EC 1.4.1.1
   L-Alanine + H2O + Nicotinamide adenine dinucleotide => H+ + Nicotinamide adenine dinucleotide - reduced + Ammonium + Pyruvate  (cytosol)
   Genes: WP_067654389.1

2. Ornithine transacetylase (ORNTAC), EC 2.3.1.35
   N2-Acetyl-L-ornithine + L-Glutamate <=> N-Acetyl-L-glutamate + Ornithine  (cytosol)
   Genes: WP_067658639.1

3. Phenylacetate-CoA ligase (indoleacetate) (PACCOAL3)
   ATP + Coenzyme A + Indole 3 acetate => AMP + Diphosphate + S-2-(indol-3-yl)acetyl-CoA  (cytosol)

Genes: WP_067654389.1, WP_067658639.1